A KEGG organism pathway
Organism: Methylacidiphilum kamchatkense (Prokaryotes > Bacteria > Verrucomicrobiota > Methylacidiphilum)
The steps and any description are KEGG's general ones. This genome's genes are matched to them by orthology.

## Reactions
UDP-glucose <=> UDP-glucuronate. UDP-glucose + H2O + 2 NAD+ <=> UDP-glucuronate + 2 NADH + 2 H+ (R00286, EC 1.1.1.22). Catalysed by UDPglucose 6-dehydrogenase: kam1_9.
D-Ribulose 5-phosphate <=> D-Xylulose 5-phosphate (R01529, EC 5.1.3.1). Catalysed by ribulose-phosphate 3-epimerase: kam1_496, kam1_673.

## Compounds on the reference map, across all species
Pyruvate; 2-Oxoglutarate; UDP-glucose; D-Glucose 1-phosphate; Glycerone phosphate; Glycerol; UDP-glucuronate; D-Xylose; D-Glucuronate; D-Ribulose 5-phosphate; 2-Dehydro-3-deoxy-D-gluconate; D-Arabinose; D-Xylulose 5-phosphate; L-Arabinose; Glycolaldehyde; D-Ribulose; D-Xylulose; L-Xylulose; D-Galacturonate; Xylitol; 2,5-Dioxopentanoate; Pectate; Ribitol; D-Lyxose; D-Xylonate; L-Ribulose; D-Mannonate; L-Arabitol; D-Tagaturonate; 3-Dehydro-L-gulonate; Pectin; CDP-ribitol; L-Gulonate; D-Altronate; D-Fructuronate; D-Ribitol 5-phosphate; L-Ribulose 5-phosphate; L-Lyxose; D-Arabitol; D-Xylonolactone; Digalacturonate; L-Glyceraldehyde; D-Xylono-1,4-lactone; beta-D-Glucuronoside; L-Xylulose 5-phosphate; 2-Dehydro-3-deoxy-D-xylonate; 5-Dehydro-4-deoxy-D-glucuronate; (4S)-4,6-Dihydroxy-2,5-dioxohexanoate; (4R,5S)-4,5,6-Trihydroxy-2,3-dioxohexanoate; D-Glucuronate 1-phosphate; L-Xylonate; L-Lyxonate; 4-(4-Deoxy-alpha-D-gluc-4-enuronosyl)-D-galacturonate; L-Xylulose 1-phosphate; 3-Dehydro-L-gulonate 6-phosphate; L-Galactonate; 2-Dehydro-3-deoxy-L-galactonate; D-Ribulose 1-phosphate; 4-Deoxy-L-threo-hex-4-enopyranuronate

The pathway described above: Pentose and glucuronate interconversions - Methylacidiphilum kamchatkense
KEGG pathway mkc00040
Class: Metabolism > Carbohydrate metabolism

## Related pathways
Glycolysis / Gluconeogenesis; Citrate cycle (TCA cycle); Pentose phosphate pathway; Galactose metabolism; Ascorbate and aldarate metabolism; Starch and sucrose metabolism; Amino sugar and nucleotide sugar metabolism; Glycerolipid metabolism; Inositol phosphate metabolism; Riboflavin metabolism
